Organism: Elaeis guineensis
Source: OilpalmCyc enzyme list, placed on PMN pathways by enzyme name (computationally predicted pathway/genome database)

Steps:
1. D-ribulose 5-phosphate => aldehydo-D-arabinose 5-phosphate (EC 5.3.1.13)
   enzyme: D-arabinose 5-phosphate isomerase, encoded by p5.00_sc00054_p0142, p5.00_sc00149_p0022, p5.00_sc00356_p0022
2. aldehydo-D-arabinose 5-phosphate <=> D-arabinofuranose 5-phosphate (spontaneous)
3. D-arabinofuranose 5-phosphate + H2O + phosphoenolpyruvate => 3-deoxy-D-manno-octulosonate 8-phosphate + phosphate (EC 2.5.1.55)
   enzyme: 3-deoxy-D-manno-octulosonate 8-phosphate synthase, encoded by p5.00_sc00034_p0095, p5.00_sc00006_p0177
4. 3-deoxy-D-manno-octulosonate 8-phosphate + H2O => 3-deoxy-α-D-manno-2-octulosonate + phosphate (EC 3.1.3.45)
   no enzyme is linked to this step in the database
5. 3-deoxy-α-D-manno-2-octulosonate + CTP => CMP-3-deoxy-β-D-manno-octulosonate + diphosphate (EC 2.7.7.38)
   enzyme: 3-deoxy-manno-octulosonate cytidylyltransferase, encoded by p5.00_sc11806_p0001, p5.00_sc00065_p0055, p5.00_sc00254_p0039

Genes (8): p5.00_sc00054_p0142, p5.00_sc00149_p0022, p5.00_sc00356_p0022, p5.00_sc00034_p0095, p5.00_sc00006_p0177, p5.00_sc11806_p0001, p5.00_sc00065_p0055, p5.00_sc00254_p0039

The pathway described above is: CMP-3-deoxy-D-manno-octulosonate biosynthesis

Identifier: PWY-1269
Synonyms: CMP-Kdo biosynthesis I
Pathway class: CMP-3-deoxy-D-manno-octulosonate Biosynthesis
Linked pathways: CMP-3-deoxy-β-D-manno-octulosonate -> Kdo transfer to lipid IVA I
Evidence in the reference record: experimental

Summary (from the reference record of this pathway):
This pathway is almost identical to CMP-KDO biosynthesis II (from D-arabinose 5-phosphate), were it not for the first step (D-arabinose 5-phosphate ← D-ribulose 5-phosphate) which has not been shown to exist in plants yet. The existence of a potential arabinose 5-phosphate isomerase has however been postulated, and a gene sharing sequence homology with the E. coli gene (kdsD) encoding this enzyme has been brought forward [PMID 15070398].
